Organism: Arabidopsis thaliana
Source: MapMan bin assignment (Mercator4 X4, Ensembl Plants 39)

Genes assigned to this bin (2):
- CHL-CPN10 (chloroplast chaperonin 10)
- AT3G60210 (GroES-like family protein)

MapMan bin: Photosynthesis > calvin cycle > ribulose-1,5-bisphosphat carboxylase/oxygenase (RuBisCo) activity > RuBisCo assembly > CPN10 auxiliary co-chaperone
Identifier: 1.2.1.2.3
Parent bin: Photosynthesis > calvin cycle > ribulose-1,5-bisphosphat carboxylase/oxygenase (RuBisCo) activity > RuBisCo assembly
